Organism: Candidatus Sneabacter namystus, genome GCF_008189685.1 (Alphaproteobacteria); 6 of 8 orthologous groups of one pathway present.

- PlsC, 1-acyl-sn-glycerol-3-phosphate acyltransferase (COG0204; EC 2.3.1.51): FZC37_RS01905 (WP_246120972.1, 255 aa)
- CdsA, CDP-diglyceride synthetase (COG0575; EC 2.7.7.41): FZC37_RS01290 (WP_148951931.1, 223 aa)
- Psd, Phosphatidylserine decarboxylase (COG0688; EC 4.1.1.65): FZC37_RS02970 (WP_148952229.1, 235 aa)
- PgsA, Phosphatidylglycerophosphate synthase (COG0558; EC 2.7.8.5): FZC37_RS00555 (WP_148951794.1, 190 aa)
- PgpA, Phosphatidylglycerophosphatase A (COG1267; EC 3.1.3.27): FZC37_RS02210 (WP_148952092.1, 176 aa)
- PgpB, Membrane-associated phospholipid phosphatase (COG0671; EC 3.1.3.27): FZC37_RS01445 (WP_148951959.1, 214 aa)
Not found in this genome: PlsB (COG2937), Cls (COG1502)

Pathway or system: Phospholipid biosynthesis.
